Organism: Ureibacillus yapensis. Proteins placed by automatic annotation (unreviewed entries).

Sub-pathway: S-methyl-5-thio-alpha-D-ribose 1-phosphate from S-methyl-5'-thioadenosine (hydrolase route)
Step 1 of 2: adenosylhomocysteine nucleosidase (EC 3.2.2.9); methylthioadenosine nucleosidase (EC 3.2.2.16). Genes: mtnN (D1B33_07020, A0A396SB80)
  S-methyl-5'-thioadenosine + H2O = 5-(methylsulfanyl)-D-ribose + adenine [RHEA:13617]
  5'-deoxyadenosine + H2O = 5-deoxy-D-ribose + adenine [RHEA:29859]
  S-adenosyl-L-homocysteine + H2O = S-(5-deoxy-D-ribos-5-yl)-L-homocysteine + adenine [RHEA:17805]

Pathway: L-methionine biosynthesis via salvage pathway (amino-acid biosynthesis) in Ureibacillus yapensis.
